Organism: Pedosphaera parvula Ellin514. Proteins placed by automatic annotation (unreviewed entries).

Sub-pathway: 7,8-diaminononanoate from 8-amino-7-oxononanoate (SAM route)
Step 1 of 1: adenosylmethionine--8-amino-7-oxononanoate transaminase (EC 2.6.1.62). Genes: bioA (Cflav_PD3791, B9XGM3)
  (8S)-8-amino-7-oxononanoate + S-adenosyl-L-methionine = S-adenosyl-4-methylsulfanyl-2-oxobutanoate + (7R,8S)-7,8-diammoniononanoate [RHEA:16861]

Sub-pathway: biotin from 7,8-diaminononanoate
Step 2 of 2: biotin synthase (EC 2.8.1.6). Genes: bioB (Cflav_PD3747, B9XGH9)
  (4R,5S)-dethiobiotin + (sulfur carrier)-SH + 2 reduced [2Fe-2S]-[ferredoxin] + 2 S-adenosyl-L-methionine = (sulfur carrier)-H + biotin + 2 5'-deoxyadenosine + 2 L-methionine + 2 oxidized [2Fe-2S]-[ferredoxin] [RHEA:22060]

Not placed at a step:
Member: 8-amino-7-oxononanoate synthase (EC 2.3.1.47). Genes: Cflav_PD3790 (B9XGM2)
  6-carboxyhexanoyl-[ACP] + L-alanine + H(+) = (8S)-8-amino-7-oxononanoate + holo-[ACP] + CO2 [RHEA:42288]

Pathway: biotin biosynthesis (cofactor biosynthesis) in Pedosphaera parvula Ellin514.
